Ommochrome biosynthesis in Agrilus planipennis

Class: Pigment biosynthesis. Proteins placed by automatic annotation (unreviewed entries).

Member: tryptophan 2,3-dioxygenase (EC 1.13.11.11). Genes: LOC108738508 (A0A1W4WUA4)
  L-tryptophan + O2 = N-formyl-L-kynurenine [RHEA:24536]
